AMP biosynthesis via salvage pathway in Alloprevotella tannerae ATCC 51259

Class: Purine metabolism. Proteins placed by automatic annotation (unreviewed entries).

Sub-pathway: AMP from ADP
Step 1 of 1: adenylate kinase (EC 2.7.4.3). Genes: adk (GCWU000325_00472, C9LE48)
  AMP + ATP = 2 ADP [RHEA:12973]

Sub-pathway: AMP from adenine
Step 1 of 1: adenine phosphoribosyltransferase (EC 2.4.2.7). Genes: apt (GCWU000325_02332, C9LJC0)
  AMP + diphosphate = 5-phospho-alpha-D-ribose 1-diphosphate + adenine [RHEA:16609]
